Pathway: Tryptophan metabolism - Flavobacterium plurextorum
KEGG pathway fplu00380
Organism: Flavobacterium plurextorum (Prokaryotes > Bacteria > Bacteroidota > Flavobacterium)
Derived from the reference map by orthology, which does not show that the pathway is active here.
Class: Metabolism > Amino acid metabolism

[Tryptophan metabolism, tryptophan => kynurenine => 2-aminomuconate (module M00038, partly present)]
1. L-Tryptophan => L-Formylkynurenine. L-Tryptophan + Oxygen <=> L-Formylkynurenine (R00678, EC 1.13.11.11). Catalysed by tryptophan 2,3-dioxygenase: NLG42_03620.
2. L-Formylkynurenine => L-Kynurenine. Reaction R01959. No gene is listed for this step.
3. L-Kynurenine => 3-Hydroxy-L-kynurenine. L-Kynurenine + Oxygen + NADPH + H+ <=> 3-Hydroxy-L-kynurenine + NADP+ + H2O (R01960, EC 1.14.13.9). Catalysed by kynurenine 3-monooxygenase: NLG42_02360.
4. 3-Hydroxy-L-kynurenine => 3-Hydroxyanthranilate. 3-Hydroxy-L-kynurenine + H2O <=> 3-Hydroxyanthranilate + L-Alanine (R02668, EC 3.7.1.3). Catalysed by kynureninase: kynU (NLG42_02410).
5. 3-Hydroxyanthranilate => 2-Amino-3-carboxymuconate semialdehyde. 3-Hydroxyanthranilate + Oxygen <=> 2-Amino-3-carboxymuconate semialdehyde (R02665, EC 1.13.11.6). Catalysed by 3-hydroxyanthranilate 3,4-dioxygenase: NLG42_05740.
6. 2-Amino-3-carboxymuconate semialdehyde => 2-Aminomuconate semialdehyde. Reaction R04323. No gene is listed for this step.
7. 2-Aminomuconate semialdehyde => 2-Aminomuconate. Reaction R03889. No gene is listed for this step.

[Further reactions]
  3-Hydroxyanthranilate => Cinnavalininate. 2 3-Hydroxyanthranilate + 4 Oxygen <=> Cinnavalininate + 2 Superoxide + 2 Hydrogen peroxide + 2 H+ (R02670, EC 1.11.1.6). Catalysed by catalase: NLG42_12065.
  Indole-3-acetaldehyde => Indole-3-acetate. Indole-3-acetaldehyde + NAD+ + H2O <=> Indole-3-acetate + NADH + H+ (R02678, EC 1.2.1.3). Catalysed by aldehyde dehydrogenase (NAD+): NLG42_22660.
  (Indol-3-yl)acetamide => Indole-3-acetate. (Indol-3-yl)acetamide + H2O <=> Indole-3-acetate + Ammonia (R03096, EC 3.5.1.4). Catalysed by amidase: NLG42_09670.
  L-Formylkynurenine => Formylanthranilate. L-Formylkynurenine + H2O <=> Formylanthranilate + L-Alanine (R03936, EC 3.7.1.3). Catalysed by kynureninase: kynU.
  L-Kynurenine => Anthranilate. L-Kynurenine + H2O <=> Anthranilate + L-Alanine (R00987, EC 3.7.1.3). Catalysed by kynureninase: kynU.
  2-Oxoadipate => Glutaryl-CoA. 2-Oxoadipate + CoA + NAD+ <=> Glutaryl-CoA + CO2 + NADH + H+ (R01933, EC 1.2.1.-). Catalysed by dihydrolipoyl dehydrogenase: lpdA (NLG42_22530), lpdA (NLG42_10965); 2-oxoglutarate dehydrogenase E2 component (dihydrolipoamide succinyltransferase): NLG42_23995, odhB (NLG42_05910).
  Glutaryl-CoA => Crotonoyl-CoA. Glutaryl-CoA + Electron-transferring flavoprotein <=> Crotonoyl-CoA + Reduced electron-transferring flavoprotein + CO2 (R02488, EC 1.3.8.6). Catalysed by glutaryl-CoA dehydrogenase: NLG42_06085.
  Acetoacetyl-CoA => Acetyl-CoA. 2 Acetyl-CoA <=> CoA + Acetoacetyl-CoA (R00238, EC 2.3.1.9). Catalysed by acetyl-CoA C-acetyltransferase: NLG42_21860, NLG42_22145.
  5-Hydroxyindoleacetaldehyde => 5-Hydroxyindoleacetate. 5-Hydroxyindoleacetaldehyde + NAD+ + H2O <=> 5-Hydroxyindoleacetate + H+ + NADH (R04903, EC 1.2.1.3). Catalysed by aldehyde dehydrogenase (NAD+): NLG42_22660.
